Organism: Lacticaseibacillus thailandensis DSM 22698 = JCM 13996. Proteins placed by automatic annotation (unreviewed entries).

Other members. Genes: efp (FD19_GL000271, A0A0R2CDC8), efp (FD19_GL000553, A0A0R2CJI9)

Pathway: polypeptide chain elongation (protein biosynthesis) in Lacticaseibacillus thailandensis DSM 22698 = JCM 13996.
